2-methylketone biosynthesis

Organism: Zea mays
Source: CornCyc table of 20230103 (computationally predicted pathway/genome database)

Identifier: PWY-6585
Synonyms: methyl ketone biosynthesis
Pathway class: Metabolic Clusters; Plant Hormone Biosynthesis; Toxin Biosynthesis
Expected taxonomic range: Solanum
Expected taxonomic range: Solanum
References: PMID 20605911, 19801397, 15772286, 10737735

Summary (from the reference record of this pathway):
Plants have complex adaptations systems to cope with the environment and with respect to attacks by insects, they sometimes produce toxins that can repel or damage the insect organs on contact or after ingestion. Specialized plant morphological structures are sometimes the source where these toxins are produced and localized. Methylketones are one such group of insect repelling compounds produced in plants, they are often found located in trichomes [PMID 19801397]. The presence of methylketones (C7- C15) provides plants with protection against pests, the biochemical pathways underlying the production of these useful toxins have been studied in tomato plants [PMID 15772286]. Lycopersicon hirsutum glabratum accumulates methyl ketones in its glandular trichomes, these toxins cause mortality to insect pests such as the spider mites. Methyl ketones (MK) are found in differential amounts in wild and cultivated tomato species and therefore the subject of breeding experiments to isolate the respective genes and improve the defense mechanism in the cultivated varieties. Genetic engineering of these genes helps in preventing loss due to insect attacks on the cultivated crop varieties [PMID 10737735]. Towards this, interspecific populations derived from crosses of wild and cultivated tomato species were used and experiments were carried out to analyze the morphological basis for accumulation of MK's in certain types of trichomes as well as to study the chemical composition of the methylketones. The wild species had larger numbers of Type IV glandular trichomes on the leaf surfaces into which the methylketones accumulated. The cultivated species had fewer such trichomes and almost no accumulation of MK's of chain length C7 -C15 occurred. Some of the enzymes responsible for methylketone biosynthesis have been isolated and characterized molecularly. Genetic studies on two of the key enzymes (MKS1 and MKS2) have shown that MKS2 contributes to increased accumulation of methyketones and this is due to MKS2's epistatic relationship to MKS1 [PMID 19801397].

Reaction steps:
1. a 3-oxotetradecanoyl-[acp] + H2O => 3-oxo-myristate + a soluble [acyl-carrier protein] + H+ (EC 3.1.2.-; RXN-15280)
   enzyme: 3-oxo-myristoyl-ACP hydrolase, encoded by Zm00001eb074550
2. 3-oxo-myristate + H+ => 2-tridecanone + CO2 (EC 4.1.1.56; RXN-11669)
   enzyme: 3-oxo-myristate decarboxylase, encoded by Zm00001eb142080
3. a 3-oxohexadecanoyl-[acp] + H2O => 3-oxo-palmitate + a soluble [acyl-carrier protein] + H+ (EC 3.1.2.-; RXN-15282)
   enzyme: 3-oxo-hexadecanoyl-ACP hydrolase, encoded by Zm00001eb074550
4. 3-oxo-palmitate + H+ => 2-pentadecanone + CO2 (EC 4.1.1.56; RXN-15283)
   enzyme: 3-oxo-palmitate decarboxylase, encoded by Zm00001eb142080
5. a 3-oxododecanoyl-[acp] + H2O => 3-oxo-dodecanoate + a soluble [acyl-carrier protein] + H+ (EC 3.1.2.-; RXN-15281)
   enzyme: 3-oxo-dodecanoyl-ACP hydrolase, encoded by Zm00001eb074550
6. 3-oxo-dodecanoate + H+ => CO2 + 2-undecanone (EC 4.1.1.56; 3-OXOLAURATE-DECARBOXYLASE-RXN)
   enzyme: 3-oxo-dodecanoate decarboxylase, encoded by Zm00001eb142080

Genes (2): Zm00001eb074550, Zm00001eb142080
